A KEGG organism pathway
Organism: Corynebacterium gottingense (Prokaryotes > Bacteria > Actinomycetota > Corynebacterium)
The steps and any description are KEGG's general ones. This genome's genes are matched to them by orthology.

Reaction sequence 1
(1) L-Glutamate => N-Acetyl-L-glutamate. Acetyl-CoA + L-Glutamate <=> CoA + N-Acetyl-L-glutamate (R00259, EC 2.3.1.1). Catalysed by glutamate N-acetyltransferase / amino-acid N-acetyltransferase: argJ (CGOTT_05555); N-acetylglutamate synthase: CGOTT_10270.
(2) N-Acetyl-L-glutamate => N-Acetyl-L-glutamate 5-phosphate. ATP + N-Acetyl-L-glutamate <=> ADP + N-Acetyl-L-glutamate 5-phosphate (R02649, EC 2.7.2.8). Catalysed by acetylglutamate kinase: argB (CGOTT_05560).
(3) N-Acetyl-L-glutamate 5-phosphate => N-Acetyl-L-glutamate 5-semialdehyde. N-Acetyl-L-glutamate 5-semialdehyde + Orthophosphate + NADP+ <=> N-Acetyl-L-glutamate 5-phosphate + NADPH + H+ (R03443, EC 1.2.1.38). Catalysed by N-acetyl-gamma-glutamyl-phosphate reductase: argC (CGOTT_05550).
(4) N-Acetyl-L-glutamate 5-semialdehyde => N-Acetylornithine. N-Acetylornithine + 2-Oxoglutarate <=> N-Acetyl-L-glutamate 5-semialdehyde + L-Glutamate (R02283, EC 2.6.1.11). Catalysed by acetylornithine/N-succinyldiaminopimelate aminotransferase: argD (CGOTT_05565).
(5) N-Acetylornithine <=> L-Ornithine. N-Acetylornithine + L-Glutamate <=> L-Ornithine + N-Acetyl-L-glutamate (R02282, EC 2.3.1.35). Catalysed by glutamate N-acetyltransferase / amino-acid N-acetyltransferase: argJ.

Reaction sequence 2
(1) Carbamoyl phosphate + L-Ornithine => L-Citrulline. Carbamoyl phosphate + L-Ornithine <=> Orthophosphate + L-Citrulline (R01398, EC 2.1.3.3). Catalysed by ornithine carbamoyltransferase: argF (CGOTT_05570).
(2) L-Citrulline + L-Aspartate => N-(L-Arginino)succinate. ATP + L-Citrulline + L-Aspartate <=> AMP + Diphosphate + N-(L-Arginino)succinate (R01954, EC 6.3.4.5). Catalysed by argininosuccinate synthase: argG (CGOTT_05580).
(3) N-(L-Arginino)succinate => L-Arginine + Fumarate. N-(L-Arginino)succinate <=> Fumarate + L-Arginine (R01086, EC 4.3.2.1). Catalysed by argininosuccinate lyase: argH (CGOTT_05585).

Reaction sequence 3 (genes listed for only part of it)
(1) Ammonia => L-Glutamine. ATP + L-Glutamate + Ammonia <=> ADP + Orthophosphate + L-Glutamine (R00253, EC 6.3.1.2). Catalysed by glutamine synthetase: glnA1 (CGOTT_08105), glnA2 (CGOTT_08205).
(2) L-Glutamine => Carbamoyl phosphate. 2 ATP + L-Glutamine + HCO3- + H2O <=> 2 ADP + Orthophosphate + L-Glutamate + Carbamoyl phosphate (R00575, EC 6.3.5.5). Catalysed by carbamoyl-phosphate synthase large subunit: carB1 (CGOTT_06335); carbamoyl-phosphate synthase small subunit: carA (CGOTT_06340).
(3) Carbamoyl phosphate => L-Citrulline. Reaction R01398 (argF), as in step 1 of reaction sequence 2.
(4) L-Citrulline => N-(L-Arginino)succinate. Reaction R01954 (argG), as in step 2 of reaction sequence 2.
(5) N-(L-Arginino)succinate => L-Arginine. Reaction R01086 (argH), as in step 3 of reaction sequence 2.
(6) L-Arginine => CO2 + Ammonia. Reaction R13308. No gene is listed for this step.

Further reactions
L-Glutamate <=> Ammonia. L-Glutamate + NADP+ + H2O <=> 2-Oxoglutarate + Ammonia + NADPH + H+ (R00248, EC 1.4.1.4). Catalysed by glutamate dehydrogenase (NADP+): gdhA (CGOTT_07545).
L-Glutamine => Ammonia. L-Glutamine + H2O <=> L-Glutamate + Ammonia (R00256, EC 3.5.1.2, 6.3.5.5). Catalysed by carbamoyl-phosphate synthase large subunit: carB1; carbamoyl-phosphate synthase small subunit: carA; phosphoribosylformylglycinamidine synthase subunit PurQ / glutaminase: purQ (CGOTT_09850).
2-Oxoglutarate => L-Glutamate. L-Alanine + 2-Oxoglutarate <=> Pyruvate + L-Glutamate (R00258, EC 2.6.1.2). Catalysed by alanine-synthesizing transaminase: alaA (CGOTT_10625).

Compounds on the reference map, across all species
CO2; Ammonia; L-Glutamate; 2-Oxoglutarate; L-Aspartate; L-Arginine; L-Glutamine; L-Ornithine; Urea; Fumarate; Carbamoyl phosphate; L-Citrulline; N-Acetylornithine; N-Acetyl-L-glutamate; Urea-1-carboxylate; N-Acetyl-L-glutamate 5-semialdehyde; N-(L-Arginino)succinate; N-Acetyl-L-glutamate 5-phosphate; N-Acetyl-L-citrulline; LysW-L-glutamate; LysW-L-glutamyl 5-phosphate; LysW-L-glutamate 5-semialdehyde; LysW-L-ornithine

The pathway described above: Arginine biosynthesis - Corynebacterium gottingense
KEGG pathway cgoi00220
Class: Metabolism > Amino acid metabolism

Modules complete in this genome
Ornithine biosynthesis, glutamate => ornithine (M00028)
Arginine biosynthesis, ornithine => arginine (M00844)

Related pathways
Citrate cycle (TCA cycle); Pyrimidine metabolism; Alanine, aspartate and glutamate metabolism; Arginine and proline metabolism; D-Amino acid metabolism; Nitrogen metabolism
